Organism: Chelonobacter oris. Proteins placed by automatic annotation (unreviewed entries).

Sub-pathway: AMP from IMP
Step 1 of 2: adenylosuccinate synthase (EC 6.3.4.4). Genes: purA (OA57_09195, A0A0A3AK83)
  IMP + L-aspartate + GTP = N(6)-(1,2-dicarboxyethyl)-AMP + GDP + phosphate + 2 H(+) [RHEA:15753]
Step 2 of 2: adenylosuccinate lyase (EC 4.3.2.2). Genes: OA57_06175 (A0A0A3BA25)
  N(6)-(1,2-dicarboxyethyl)-AMP = fumarate + AMP [RHEA:16853]
  (2S)-2-[5-amino-1-(5-phospho-beta-D-ribosyl)imidazole-4-carboxamido]succinate = 5-amino-1-(5-phospho-beta-D-ribosyl)imidazole-4-carboxamide + fumarate [RHEA:23920]

Pathway: AMP biosynthesis via de novo pathway (purine metabolism) in Chelonobacter oris.
